Carbohydrate-active enzymes of one genome, by CAZy family (JGI protein ids).
Glycoside Hydrolases (GH) in 236 proteins; GlycosylTransferases (GT) in 90 proteins; Polysaccharide Lyases (PL) in 11 proteins; Carbohydrate Esterases (CE) in 24 proteins; Auxiliary Activitys (AA) in 87 proteins; Carbohydrate-Binding Modules (CBM) in 40 proteins

GH1 (2): 268113; 21789
GH2 (9): 242527; 230463; 269221; 268468; 274420; 268198; 255398; 222381; 234555
GH3 (17): 270022; 244774; 264358; 274256; 250775; 251799; 85428; 271279; 254068; 250305; 70704; 36116; 250669; 251749; 127426; 265711; 253956
GH5 (14): 234570; 244728; 265072; 150598; 74129; 233969; 67881; 244212; 236821; 229149; 239872; 243704; 259468; 145817
GH6 (1): 136295
GH7 (5): 149165; 254244; 182696; 259566; 34589
GH10 (2): 245135; 78323
GH11 (3): 184081; 263286; 263594
GH13 (3): 246275; 264347; 273504
GH13+GH133 (1): 222745
GH15 (1): 226954
GH15+CBM20 (1): 252520
GH16 (14): 254298; 267478; 230294; 238269; 230306; 270135; 168317; 240143; 22835; 218382; 258433; 78881; 160928; 258766
GH16+CBM1 (1): 267410
GH17 (7): 267613; 145006; 267626; 47848; 270266; 249122; 260541
GH18 (13): 263298; 265291; 255573; 254910; 263905; 254693; 145550; 248965; 6488; 273010; 244438; 259460; 272728
GH18+CBM18+GH18 (1): 270815
GH20 (2): 268012; 253166
GH25 (1): 269935
GH27 (1): 272544
GH27+CBMnc (1): 262621
GH28 (3): 270114; 233674; 240141
GH29 (2): 249926; 273487
GH30 (3): 225068; 273250; 272186
GH31 (5): 256320; 269516; 163740; 225847; 227801
GH32 (1): 260600
GH35 (4): 253832; 182087; 269661; 252173
GH36 (2): 254217; 241965
GH37 (2): 134572; 246524
GH38 (1): 8875
GH43 (13): 242121; 227790; 268901; 251547; 224924; 268197; 270992; 230570; 231807; 224736; 269050; 188700; 274469
GH43+CBM35 (3): 274765; 240613; 269977
GH43+CBM66 (1): 222825
GH43+CBM91 (2): 271269; 271612
GH43+CBMnc (1): 255020
GH45 (1): 242407
GH47 (8): 66377; 252370; 272251; 175789; 247124; 245996; 235307; 126295
GH51 (2): 272881; 63968
GH53 (1): 250388
GH55 (5): 196172; 231677; 35873; 60376; 246478
GH62 (1): 252628
GH63 (1): 228114
GH64 (3): 274676; 243998; 246472
GH67 (1): 251578
GH71 (2): 103248; 105821
GH72 (4): 62695; 223879; 63684; 236054
GH72+CBM43 (2): 244510; 263747
GH74 (1): 254032
GH75 (2): 265792; 248263
GH76 (11): 229046; 241381; 244128; 193750; 251093; 154979; 249045; 127179; 212009; 224817; 240777
GH78 (2): 273929; 234948
GH79 (4): 261213; 256425; 55545; 271287
GH81 (1): 234659
GH92 (6): 259865; 249130; 31462; 248259; 67484; 273602
GH93 (4): 247984; 117731; 80889; 203313
GH94 (1): 149044
GH105 (3): 85200; 253549; 244858
GH115 (1): 270646
GH125 (3): 245226; 248274; 222174
GH127 (1): 255836
GH128 (3): 267838; 245561; 140069
GH131 (1): 260039
GH132 (2): 164710; 236787
GH142 (1): 138749
GH152 (1): 256488
GH154 (1): 195449
GH195 (1): 235872
GHnc (5): 223467; 222447; 242753; 242170; 230818
GT1 (6): 230978; 264392; 170140; 241986; 224941; 235801
GT2 (13): 226010; 117345; 226141; 225564; 250256; 258283; 258556; 226012; 257434; 257512; 138082; 148189; 261854
GT3 (1): 250123
GT4 (5): 243861; 139532; 208014; 243661; 254513
GT8 (3): 175666; 243526; 232819
GT15 (6): 254651; 177377; 261003; 5516; 242124; 244498
GT20 (3): 67736; 212167; 250334
GT21 (1): 236376
GT22 (4): 248109; 231426; 262082; 244358
GT24 (1): 237679
GT31 (2): 251445; 233324
GT32 (2): 30358; 208761
GT33 (1): 253615
GT34 (2): 3895; 223522
GT35 (1): 227081
GT39 (3): 223337; 259462; 94428
GT41 (1): 167565
GT48 (1): 35293
GT50 (1): 169062
GT57 (2): 222345; 219068
GT58 (1): 116245
GT59 (1): 97059
GT62 (3): 222473; 267930; 243217
GT66 (1): 246534
GT69 (3): 222570; 274394; 244098
GT76 (1): 230474
GT90 (5): 96356; 235344; 38162; 107015; 151160
GT139 (1): 242122
GTnc (15): 249225; 74282; 223817; 268240; 270137; 119531; 134619; 271299; 226366; 269178; 260519; 252343; 218188; 202971; 155837
PL1 (2): 258052; 273015
PL4 (5): 255730; 261285; 251094; 270430; 225144
PL20 (2): 273363; 249314
PL26 (1): 245764
PL42 (1): 101670
CE1 (4): 234551; 226276; 268474; 265267
CE3 (2): 273219; 258893
CE4 (3): 245214; 223120; 264786
CE5 (5): 259972; 270040; 266131; 234619; 202615
CE8 (1): 234963
CE9 (1): 121547
CE12 (2): 255350; 266622
CE15 (2): 201851; 274731
CE16 (1): 149962
CEnc (1): 268157
AA1 (8): 63326; 238420; 226302; 264858; 269659; 252207; 261557; 267879
AA2 (3): 266797; 241641; 222612
AA3 (25): 184374; 235045; 228765; 269390; 268548; 96506; 270400; 268720; 261471; 255519; 236364; 226771; 244749; 227961; 271025; 253750; 212758; 270190; 272464; 259201; 272575; 271027; 207554; 255789; 256342
AA4 (3): 114453; 235642; 270671
AA5 (1): 227308
AA6 (1): 245813
AA7 (1): 242110
AA8 (3): 105685; 265652; 273484
AA8+AA3 (1): 19157
AA8+AA3+CBM1 (1): 262910
AA9 (24): 261633; 259827; 251900; 260275; 270144; 244120; 266793; 256950; 246423; 264573; 258207; 266677; 241278; 270475; 259743; 265726; 248077; 265525; 264609; 98396; 262659; 254006; 264416; 231846
AA9+CBM1 (4): 265798; 196783; 71925; 81703
AA11 (4): 272228; 45929; 205712; 266188
AA12 (3): 270776; 148821; 271812
AA13+CBM20 (1): 113079
AA14 (1): 242438
AA16 (1): 151521
CBM1+GH5 (1): 125414
CBM18+CBM18 (1): 270768
CBM18+CBM18+CBM18+CE4 (1): 129048
CBM18+CBM18+GH18 (2): 271229; 260592
CBM18+CE4+CBM18+CBM18 (1): 209526
CBM18+GH16 (1): 247793
CBM18+GH18 (1): 236664
CBM21 (1): 254992
CBM48+GH13 (1): 255099
CBM50 (3): 253643; 36074; 245387
CBM50+CBM50 (2): 232555; 263630
CBM50+CBM50+CBM50+CBM50 (3): 269763; 252362; 271231
CBM52 (1): 256314
CBMnc (2): 261022; 272841

Name of this entry: Daldinia vernicosa CBS 139.73 v1.0 (Dalver1).